A KEGG organism pathway
Organism: Metapseudomonas furukawaii (Prokaryotes > Bacteria > other Gammaproteobacteria > Metapseudomonas)
Derived from the reference map by orthology, which does not show that the pathway is active here.

Interactions and regulation (reference wiring, genes placed by orthology):
* C18G peptide activates KF707C_37170 [phoQ].
* KF707C_37170 [phoQ] activates KF707C_37180 [phoP].
* KF707C_39480 [cpxR] induces expression of KF707C_52020 [amiABC], KF707C_13480 [degP], KF707C_780 [dsbA] and KF707C_17980 [PPIA].
* KF707C_46830 [acrA] binds KF707C_52300 [tolC].
* KF707C_45220 [lpxA] activates KDO2-lipid A.

Genes:
* KF707C_45220: acyl-[acyl-carrier-protein]--UDP-N-acetylglucosamine O-acyltransferase [K00677; EC 2.3.1.129]
* KF707C_52020: N-acetylmuramoyl-L-alanine amidase [K01448; EC 3.5.1.28]
* KF707C_46830: probable RND efflux membrane fusion protein [K03585]
* KF707C_780: periplasmic thiol:disulfide interchange protein [K03673; EC 1.8.4.15]
* KF707C_25710: membrane protein, putative [K03760; EC 2.7.8.43]
* KF707C_17980: peptidyl-prolyl cis-trans isomerase PpiA precursor [K03767; EC 5.2.1.8]
* KF707C_13480: HtrA protease/chaperone protein [K04771; EC 3.4.21.107]
* KF707C_37170: sensor protein PhoQ [K07637; EC 2.7.13.3]
* KF707C_37180: transcriptional regulatory protein PhoP [K07660]
* KF707C_39480: DNA-binding response regulator [K07662]
* KF707C_52300: type I secretion outer membrane protein [K12340]
* KF707C_44790: membrane protein, putative [K14205; EC 2.3.2.3]

This pathway is Cationic antimicrobial peptide (CAMP) resistance - Metapseudomonas furukawaii.
KEGG pathway pfuw01503
Class: Human Diseases > Drug resistance: antimicrobial
